L484_010123 targets
Morus notabilis, PlantRegMap

Method: promoter scan with the factor's binding motif, no further support

Genes with the motif in their promoter (227):
L484_005519, L484_026614, L484_020180, L484_022727, L484_008005, L484_027752, L484_012282, L484_021537, L484_026490, L484_007986, L484_024077, L484_012878, L484_007836, L484_023556, L484_010213, L484_004830, L484_014555, L484_025477, L484_016883, L484_012757, L484_001892, L484_011551, L484_019023, L484_006858, Bifunctional,
L484_014475, L484_003984, L484_018567, L484_027534, L484_024924, L484_016688, L484_003604, L484_002705, L484_020971, L484_016342, L484_019403, L484_027584, L484_000729, L484_002900, L484_023073, L484_010246, L484_023634, L484_021541, L484_018660, L484_004336, L484_012112, L484_010771, L484_009671, L484_016818, L484_024388,
L484_007853, L484_000525, L484_015484, L484_010216, L484_001465, L484_024214, L484_023677, L484_009972, L484_027265, L484_013209, L484_027631, L484_023394, L484_021724, L484_021504, L484_005347, L484_027608, L484_010220, L484_026919, L484_003144, L484_015806, L484_019330, L484_006096, L484_010852, L484_011972, L484_018613,
L484_018991, L484_016065, L484_001786, L484_003595, L484_019359, L484_024275, L484_009480, L484_026416, L484_022133, L484_016632, L484_022155, L484_024815, L484_026685, L484_019179, L484_010336, L484_004313, L484_019513, L484_014785, L484_027633, L484_011927, L484_015142, L484_015194, L484_020277, L484_009352, L484_009212,
L484_003062, L484_023263, L484_013367, L484_009148, L484_013961, L484_022007, L484_015023, L484_016112, L484_017312, L484_003443, L484_014664, L484_016834, L484_022900, L484_022428, L484_010533, L484_014769, L484_025829, L484_013055, L484_019984, L484_020228, L484_022447, L484_010498, L484_000335, L484_021452, Protein,
L484_011298, L484_026191, L484_021937, L484_027711, L484_005898, L484_026609, L484_001869, L484_019401, L484_016643, L484_012544, L484_023768, L484_019593, L484_021538, L484_012228, L484_000459, L484_003334, L484_021606, L484_005648, Nitrilase-1-like, L484_023593, L484_023302, Uncharacterized, L484_017464, L484_014995, L484_012098,
L484_001297, L484_024232, L484_025240, L484_021476, L484_015334, L484_008255, L484_008705, L484_010510, L484_015149, L484_008819, L484_007939, L484_000479, L484_014726, L484_004736, L484_015931, L484_007714, L484_012281, L484_009968, L484_001936, L484_022161, L484_001789, L484_021117, L484_002643, L484_025884, L484_014898,
L484_014436, L484_016942, L484_005318, L484_017047, L484_001891, L484_004104, L484_012554, L484_025279, L484_017811, L484_020276, L484_009945, L484_017627, L484_002291, L484_007812, L484_016718, L484_007335, L484_024323, L484_025900, L484_008448, L484_010233, L484_009997, L484_007470, L484_006922, L484_016488, L484_005041,
L484_015906, L484_015753, L484_002784, L484_012917, L484_012894, L484_011878, L484_009485, L484_007286, L484_008622, L484_021033, L484_019128, L484_008681, L484_009237, L484_027004, L484_015079, L484_000871, L484_003956, L484_022901, L484_014545, L484_000169, L484_005924, L484_016700, L484_003644, L484_017767, L484_012553,
L484_015899, L484_027921
